Organism: Mus musculus (translated from human by orthology)

Regulation collected from pathway and interaction resources:
1. Ar (Androgen receptor) regulates transcription of [this gene product] [HTRIdb; PMID 20610535]
2. Binding partners, no direction known: Pde6d [HINT, HPRD, SPIKE; PMID 33961781, 16169070]; Pola2 [HPRD, SPIKE; PMID 16169070]; Wwc1 [HPRD, SPIKE; PMID 16169070, 17145710]

Target: Fam219a
Identifier: A2ANP1